(R)-pantothenate biosynthesis in Thioploca ingrica

Class: Cofactor biosynthesis. Proteins placed by automatic annotation (unreviewed entries).

Sub-pathway: (R)-pantoate from 3-methyl-2-oxobutanoate
Step 1 of 2: 3-methyl-2-oxobutanoate hydroxymethyltransferase (EC 2.1.2.11). Genes: panB (THII_1562, A0A090AFM9)
  (6R)-5,10-methylene-5,6,7,8-tetrahydrofolate + 3-methyl-2-oxobutanoate + H2O = 2-dehydropantoate + (6S)-5,6,7,8-tetrahydrofolate [RHEA:11824]
Step 2 of 2: 2-dehydropantoate 2-reductase (EC 1.1.1.169). Genes: THII_1880 (A0A090AKK0)
  (R)-pantoate + NADP(+) = 2-dehydropantoate + NADPH + H(+) [RHEA:16233]

Sub-pathway: beta-alanine from L-aspartate
Step 1 of 1: aspartate 1-decarboxylase (EC 4.1.1.11). Genes: panD (THII_3869, A0A090BW85)
  L-aspartate + H(+) = beta-alanine + CO2 [RHEA:19497]

Sub-pathway: (R)-pantothenate from (R)-pantoate and beta-alanine
Step 1 of 1: pantoate--beta-alanine ligase (AMP-forming) (EC 6.3.2.1). Genes: panC (THII_0663, A0A090AJA0)
  (R)-pantoate + beta-alanine + ATP = (R)-pantothenate + AMP + diphosphate + H(+) [RHEA:10912]
